Organism: Pandoraea faecigallinarum. Proteins placed by automatic annotation (unreviewed entries).

Sub-pathway: succinate from succinyl-CoA (ligase route)
Step 1 of 1: succinate--CoA ligase (ADP-forming) (EC 6.2.1.5); succinate--CoA ligase (GDP-forming) (EC 6.2.1.4). Genes: sucD (AB870_07790, A0A0H3WQ90), sucC (AB870_07795, A0A0H3WTT9)
  succinate + ATP + CoA = succinyl-CoA + ADP + phosphate [RHEA:17661]
  GTP + succinate + CoA = succinyl-CoA + GDP + phosphate [RHEA:22120]

Sub-pathway: fumarate from succinate (eukaryal route)
Step 1 of 1: succinate dehydrogenase (EC 1.3.5.1). Genes: AB870_19980 (A0A0H3WW79)
  a quinone + succinate = fumarate + a quinol [RHEA:40523]

Sub-pathway: (S)-malate from fumarate
Step 1 of 1: fumarate hydratase (EC 4.2.1.2). Genes: fumC (AB870_11275, A0A0H3WVB4)
  (S)-malate = fumarate + H2O [RHEA:12460]

Sub-pathway: oxaloacetate from (S)-malate (quinone route)
Step 1 of 1: malate dehydrogenase (quinone) (EC 1.1.5.4). Genes: AB870_22720 (A0A173GZU1)
  (S)-malate + a quinone = a quinol + oxaloacetate [RHEA:46012]

Sub-pathway: isocitrate from oxaloacetate
Step 1 of 2: citrate synthase (unknown stereospecificity) (EC 2.3.3.16); citrate (Si)-synthase (EC 2.3.3.1). Genes: gltA (AB870_19995, A0A0H3WYZ3)
  oxaloacetate + acetyl-CoA + H2O = citrate + CoA + H(+) [RHEA:16845]
Step 1 of 2: citrate synthase (unknown stereospecificity) (EC 2.3.3.16); citrate (Si)-synthase (EC 2.3.3.1); 2-methylcitrate synthase (EC 2.3.3.5). Genes: AB870_02400 (A0A0H3WRQ6)
  oxaloacetate + acetyl-CoA + H2O = citrate + CoA + H(+) [RHEA:16845]
  propanoyl-CoA + oxaloacetate + H2O = (2S,3S)-2-methylcitrate + CoA + H(+) [RHEA:23780]
Step 2 of 2: aconitate hydratase (EC 4.2.1.3); 2-methylisocitrate dehydratase (EC 4.2.1.99). Genes: AB870_02165 (A0A0H3WP45), acnA (AB870_19950, A0A0H3WUI5)
  citrate = D-threo-isocitrate [RHEA:10336]
  (2S,3R)-3-hydroxybutane-1,2,3-tricarboxylate = 2-methyl-cis-aconitate + H2O [RHEA:17941]

Not placed at a step:
Other members. Genes: AB870_19975 (A0A0H3WUJ0), AB870_22340 (A0A0H3WWY0), AB870_17985 (A0A0H3WZ97)

Pathway: tricarboxylic acid cycle (carbohydrate metabolism) in Pandoraea faecigallinarum.
